Glycosylphosphatidylinositol-anchor biosynthesis in Pseudomonas eucalypticola

Class: Glycolipid biosynthesis. Proteins placed by automatic annotation (unreviewed entries).

Other members. Genes: HWQ56_02535 (A0A7D5D4K9)
